Organism: Corynebacterium flavescens. Proteins placed by automatic annotation (unreviewed entries).

Sub-pathway: L-threonine from L-aspartate
Step 1 of 5: aspartate kinase (EC 2.7.2.4). Genes: CFLV_01295 (A0A1L7CJL4)
  L-aspartate + ATP = 4-phospho-L-aspartate + ADP [RHEA:23776]
Step 2 of 5: aspartate-semialdehyde dehydrogenase (EC 1.2.1.11). Genes: asd (CFLV_01300, A0A1L7CJC2)
  L-aspartate 4-semialdehyde + phosphate + NADP(+) = 4-phospho-L-aspartate + NADPH + H(+) [RHEA:24284]
Step 3 of 5: homoserine dehydrogenase (EC 1.1.1.3). Genes: CFLV_05075 (A0A1L7CLC0)
  L-homoserine + NAD(+) = L-aspartate 4-semialdehyde + NADH + H(+) [RHEA:15757]
  L-homoserine + NADP(+) = L-aspartate 4-semialdehyde + NADPH + H(+) [RHEA:15761]
Step 4 of 5: homoserine kinase (EC 2.7.1.39). Genes: thrB (CFLV_05080, A0A1L7CL94)
  L-homoserine + ATP = O-phospho-L-homoserine + ADP + H(+) [RHEA:13985]
Step 5 of 5: threonine synthase (EC 4.2.3.1). Genes: CFLV_08565 (A0A1L7CN22)
  O-phospho-L-homoserine + H2O = L-threonine + phosphate [RHEA:10840]

Pathway: L-threonine biosynthesis (amino-acid biosynthesis) in Corynebacterium flavescens.
